Path2Models BMID000000140258: genome-scale metabolic model of Branchiostoma floridae
Generated automatically from KEGG and MetaCyc with the SuBliMinaL Toolbox for the Path2Models project (PMID 24180668). The file also holds 1454 placeholder transport steps without genes, one for each metabolite, which are not listed.

The model has 1459 reactions, 2850 metabolites and 996 genes. Metabolites by compartment: intracellular 1409, extracellular 1408, biomass 33.
The model assigns no subsystems; reactions are grouped by the KEGG pathway of their KEGG reaction, so a group may be only a fragment of its pathway. Arrows are two-way because the pipeline did not curate directions.

Subsystems (reactions, genes):
- Purine metabolism: 104, 131
- Pyrimidine metabolism: 75, 85
- Arginine and proline metabolism: 56, 51
- Metabolism of xenobiotics by cytochrome P450: 48, 36
- Amino sugar and nucleotide sugar metabolism: 46, 46
- Glycerophospholipid metabolism: 43, 55
- Glycine, serine and threonine metabolism: 40, 36
- Tyrosine metabolism: 39, 26
- Glycolysis / Gluconeogenesis: 38, 37
- Valine, leucine and isoleucine degradation: 37, 38
- Drug metabolism - cytochrome P450: 35, 30
- Inositol phosphate metabolism: 34, 41
- Fatty acid degradation: 34, 37
- Tryptophan metabolism: 33, 32
- Fatty acid elongation: 32, 31
- Pyruvate metabolism: 31, 39
- Biosynthesis of unsaturated fatty acids: 31, 21
- Steroid biosynthesis: 31, 14
- Alanine, aspartate and glutamate metabolism: 31, 25
- Cysteine and methionine metabolism: 29, 26
- N-Glycan biosynthesis: 28, 36
- Sphingolipid metabolism: 28, 32
- One carbon pool by folate: 27, 16
- Citrate cycle (TCA cycle): 26, 27
- Carbon fixation pathways in prokaryotes: 26, 48
- Drug metabolism - other enzymes: 25, 23
- Glutathione metabolism: 24, 46
- Starch and sucrose metabolism: 23, 25
- Glyoxylate and dicarboxylate metabolism: 23, 32
- Aminoacyl-tRNA biosynthesis: 23, 36
- Steroid hormone biosynthesis: 23, 10
- Fructose and mannose metabolism: 22, 21
- Butanoate metabolism: 22, 34
- Lysine degradation: 22, 38
- Pentose phosphate pathway: 21, 19
- Methane metabolism: 20, 27
- Fatty acid biosynthesis: 20, 18
- Reactions with no subsystem: 20, 29
- Folate biosynthesis: 20, 17
- Propanoate metabolism: 19, 21
- Carbon fixation in photosynthetic organisms: 18, 17
- Ubiquinone and other terpenoid-quinone biosynthesis: 18, 10
- Porphyrin and chlorophyll metabolism: 18, 22
- Glycosaminoglycan degradation: 18, 17
- Nicotinate and nicotinamide metabolism: 18, 21
- Terpenoid backbone biosynthesis: 16, 21
- beta-Alanine metabolism: 16, 17
- Pantothenate and CoA biosynthesis: 16, 12
- Various types of N-glycan biosynthesis: 16, 20
- Galactose metabolism: 15, 14
- Glycerolipid metabolism: 15, 24
- Ether lipid metabolism: 15, 20
- Retinol metabolism: 15, 28
- Primary bile acid biosynthesis: 15, 5
- Pentose and glucuronate interconversions: 14, 20
- Arachidonic acid metabolism: 14, 33
- Histidine metabolism: 13, 19
- Phenylalanine metabolism: 13, 18
- Glycosphingolipid biosynthesis - ganglio series: 13, 8
- Vitamin B6 metabolism: 12, 5
- Selenocompound metabolism: 11, 12
- Sulfur metabolism: 10, 7
- Cyanoamino acid metabolism: 10, 5
- Other types of O-glycan biosynthesis: 10, 14
- Glycosylphosphatidylinositol(GPI)-anchor biosynthesis: 10, 17
- Ascorbate and aldarate metabolism: 9, 16
- alpha-Linolenic acid metabolism: 9, 13
- Phenylalanine, tyrosine and tryptophan biosynthesis: 8, 4
- Lysine biosynthesis: 8, 7
- Glycosaminoglycan biosynthesis - heparan sulfate / heparin: 8, 6
- Taurine and hypotaurine metabolism: 7, 10
- Valine, leucine and isoleucine biosynthesis: 7, 2
- Glycosphingolipid biosynthesis - lacto and neolacto series: 7, 8
- Isoquinoline alkaloid biosynthesis: 6, 9
- Caffeine metabolism: 6, 2
- Nitrogen metabolism: 6, 6
- Glycosaminoglycan biosynthesis - chondroitin sulfate / dermatan sulfate: 6, 6
- Thiamine metabolism: 6, 4
- Synthesis and degradation of ketone bodies: 5, 9
- Lipoic acid metabolism: 5, 3
- Chloroalkane and chloroalkene degradation: 5, 5
- D-Glutamine and D-glutamate metabolism: 4, 5
- Betalain biosynthesis: 4, 6
- Styrene degradation: 4, 5
- Mucin type O-Glycan biosynthesis: 4, 11
- Benzoate degradation: 3, 6
- Glucosinolate biosynthesis: 3, 1
- Tropane, piperidine and pyridine alkaloid biosynthesis: 3, 4
- D-Arginine and D-ornithine metabolism: 3, 2
- Streptomycin biosynthesis: 3, 7
- Linoleic acid metabolism: 3, 9
- Glycosphingolipid biosynthesis - globo series: 3, 4
- Riboflavin metabolism: 3, 5
- Sesquiterpenoid and triterpenoid biosynthesis: 3, 2
- Phosphonate and phosphinate metabolism: 3, 7
- Phenylpropanoid biosynthesis: 3, 2
- Biotin metabolism: 2, 1
- Steroid degradation: 2, 2
- Chlorocyclohexane and chlorobenzene degradation: 2, 1
- Caprolactam degradation: 2, 4
- Aminobenzoate degradation: 1, 3
- Insect hormone biosynthesis: 1, 1
- Novobiocin biosynthesis: 1, 3
- Atrazine degradation: 1, 1
- Indole alkaloid biosynthesis: 1, 2
- Tetracycline biosynthesis: 1, 2
- Aflatoxin biosynthesis: 1, 2
- Zeatin biosynthesis: 1, 1
- Bisphenol degradation: 1, 3
- Fluorobenzoate degradation: 1, 1
- Carotenoid biosynthesis: 1, 1

Biomass reaction BIOMASS_REACTION: glycine + L-tyrosine zwitterion + L-aspartate(1-) + L-lysinium(1+) + L-threonine zwitterion + L-isoleucine zwitterion + L-leucine zwitterion + L-valine zwitterion + L-argininium(1+) + L-asparagine zwitterion + glutamate(1-) + L-glutamine zwitterion + L-proline + L-histidine zwitterion + L-alanine zwitterion + L-serine + L-cysteine zwitterion + L-methionine zwitterion + L-phenylalanine + L-tryptophan zwitterion + AMP + GMP(3-) + CMP + UMP(2-) + dAMP + dGMP(2-) + dCMP(2-) + dTMP + glycogen + ATP => ADP + phosphate + biomass